MapMan bin: Chromatin organisation > post-translational histone modification > histone acetylation > NuA4 histone acetyltransferase complex > TINTIN module > component EAF7
Species: Olea europaea
Database: MapMan bin assignment (PLAZA 5.0)
Identifier: 12.3.1.1.3.1
Parent bin: Chromatin organisation > post-translational histone modification > histone acetylation > NuA4 histone acetyltransferase complex > TINTIN module

Genes assigned to this bin (1):
- Oeu048147.1
